# Predicted complex LETM1-LRRC14B
Organism: Homo sapiens
Complex Portal accession: CPX-17515

Components:
1. LRRC14B (Leucine-rich repeat-containing protein 14B, UniProt A6NHZ5)
2. LETM1 (Mitochondrial proton/calcium exchanger protein, UniProt O95202)

hu.MAP: huMAP3_12495.1
Evidence: machine learning method evidence used in automatic assertion (ECO:0008004)